Organism: Cucumis sativus L.
Source: MapMan bin assignment (PLAZA 5.0)

Glycosylase (1):
CsaV3_4G001910

Apurinic/apyrimidinic (AP) endonuclease activities (2):
CsaV3_6G047130, CsaV3_3G040940

Bifunctional glycosylase-lyase and endonuclease (1):
CsaV3_4G003300

Oxoguanine glycosylase (1):
CsaV3_6G034200

Glycosylase (1):
CsaV3_3G038650

Bifunctional glycosylase/lyase (3):
CsaV3_3G036780, CsaV3_5G035660, CsaV3_6G040410

Ligase (1):
CsaV3_6G014300

Phosphatase (1):
CsaV3_4G033100

Protein (1):
CsaV3_7G033000

Flap structure-specific endonuclease (1):
CsaV3_1G038240

Uracil glycosylase (1):
CsaV3_5G013250

MapMan bin: DNA damage response > base excision repair (BER)
Identifier: 14.5
Parent bin: DNA damage response
Child terms with annotated genes: DNA damage response > base excision repair (BER) > formamidopyrimidine-DNA glycosylase (FPG1) (1); DNA damage response > base excision repair (BER) > apurinic/apyrimidinic (AP) endonuclease activities (2); DNA damage response > base excision repair (BER) > bifunctional glycosylase-lyase and endonuclease (NTH) (1); DNA damage response > base excision repair (BER) > oxoguanine DNA glycosylase (OGG1) (1); DNA damage response > base excision repair (BER) > methyladenine-DNA glycosylase (MAG) (1); DNA damage response > base excision repair (BER) > bifunctional DNA glycosylase/lyase (ROS1) (3); DNA damage response > base excision repair (BER) > DNA ligase (LIG1) (1); DNA damage response > base excision repair (BER) > DNA phosphatase (ZDP) (1); DNA damage response > base excision repair (BER) > DNA repair protein (XRCC1) (1); DNA damage response > base excision repair (BER) > flap structure-specific endonuclease (FEN1) (1); DNA damage response > base excision repair (BER) > uracil repair DNA glycosylase (UNG) (1)
